Organism: Physcomitrium patens
Source: MapMan bin assignment (MapMan store resource 542)

Genes assigned to this bin (1):
- pp3c9_12610v3.1

MapMan bin: Protein biosynthesis > ribosome biogenesis > small ribosomal subunit (SSU) > SSU processome > pre-40S ribosomal subunit nuclear assembly > assembly factor (NOC4)
Identifier: 17.1.3.2.1.13
Parent bin: Protein biosynthesis > ribosome biogenesis > small ribosomal subunit (SSU) > SSU processome > pre-40S ribosomal subunit nuclear assembly
